Pathway: Caffeine metabolism - Populus alba (white poplar)
KEGG pathway palz00232
Organism: Populus alba (white poplar) (Eukaryotes > Plants > Eudicots > Willow family)
Genes are placed on KEGG's reference pathway by orthology. The organism may not use every step.
Class: Metabolism > Biosynthesis of other secondary metabolites

Reactions:
  1-Methylxanthine => 1-Methyluric acid. 1-Methylxanthine + H2O + Oxygen <=> 1-Methyluric acid + Hydrogen peroxide (R07942, EC 1.17.3.2). Catalysed by xanthine dehydrogenase/oxidase: 118035122.
  1,3,7-Trimethyluric acid => 3,6,8-Trimethylallantoin. 1,3,7-Trimethyluric acid + Oxygen + 2 H2O <=> 3,6,8-Trimethylallantoin + CO2 + Hydrogen peroxide (R07981, EC 1.7.3.3). Catalysed by urate oxidase: 118060109.
  1,7-Dimethylxanthine => 1,7-Dimethyluric acid. 1,7-Dimethylxanthine + Oxygen + H2O <=> 1,7-Dimethyluric acid + Hydrogen peroxide (R07977, EC 1.17.3.2). Catalysed by xanthine dehydrogenase/oxidase: 118035122.
  Theobromine => 3,7-Dimethyluric acid. Theobromine + H2O + Oxygen <=> 3,7-Dimethyluric acid + Hydrogen peroxide (R07978, EC 1.17.3.2). Catalysed by xanthine dehydrogenase/oxidase: 118035122.
  7-Methylxanthine => 7-Methyluric acid. 7-Methylxanthine + Oxygen + H2O <=> 7-Methyluric acid + Hydrogen peroxide (R07979, EC 1.17.3.2). Catalysed by xanthine dehydrogenase/oxidase: 118035122.
